One subsystem of Gut microbiome atlas model msp_0472, a genome-scale metabolic model of unclassified Clostridiales Family XIII. Incertae Sedis (metagenomic species pangenome msp_0472): 10 reactions.
The model file names no subsystems; reactions are grouped by the subsystem or pathway that their identifiers have in BiGG, VMH, KEGG or MetaCyc, so a group may be only a fragment of its pathway.

- NH3 + Doxifluridine => H2O + H+ + 5'-Deoxy-5-fluorocytidine in the cytosol. 5'-deoxy-5-fluorocytidine aminohydrolase (EC 3.5.4.5), no gene assigned.
- H2O + 5-Fluorodihydrouracil => H+ + 2-Fluoro-3-ureidopropionic acid in the cytosol. 5,6-dihydro-5-fluorouracil amidohydrolase (EC 3.5.2.2), no gene assigned.
- PRPP + 5-FU => PPi + 5-Fluorouridine monophosphate in the cytosol. 5-fluorouridine monophosphate:diphosphate (EC 2.4.2.10), no gene assigned.
- ATP + 5-Fluorouridine <=> ADP + 5-Fluorouridine monophosphate in the cytosol. ATP:5-fluorouridine 5'-phosphotransferase (EC 2.7.1.48), no gene assigned.
- ATP + Floxuridine => ADP + 5-Fluorodeoxyuridine monophosphate in the cytosol. ATP:5-fluorodeoxyuridine 5'-phosphotransferase (EC 2.7.1.21), no gene assigned.
- PRPP + Mercaptopurine <=> PPi + 6-Thioinosine 5'-monophosphate in the cytosol. 6-thioinosine 5'-monophosphate:diphosphate (EC 2.4.2.8), no gene assigned.
- H2O + NAD + 6-Thioinosine 5'-monophosphate <=> NADH + H+ + 6-Thioxanthine 5'-monophosphate in the cytosol. 6-thioinosine 5'-monophosphate:NAD+ oxidoreductase (EC 1.1.1.205), no gene assigned.
- PRPP + 6-Methylmercaptopurine => PPi + 6-Methylthioinosine-5'-monophosphate in the cytosol. 6-methylthiopurine 5'-monophosphate ribonucleotide:diphosphate (EC 2.4.2.8), no gene assigned.
- PRPP + Thioguanine <=> PPi + 6-Thioguanosine monophosphate in the cytosol. 6-thioguanosine monophosphate:diphosphate (EC 2.4.2.8), no gene assigned.
- PPi + AMP + L-Glutamate + H+ + 6-Thioguanosine monophosphate => H2O + ATP + L-Glutamine + 6-Thioxanthine 5'-monophosphate in the cytosol. 6-thioxanthine 5'-monophosphate:L-glutamine amido-ligase (EC 6.3.5.2), no gene assigned.

Subsystem: Drug metabolism - other enzymes